Organism: Enterococcus ureilyticus. Proteins placed by automatic annotation (unreviewed entries).

Sub-pathway: 7,8-dihydroneopterin triphosphate from GTP
Step 1 of 1: GTP cyclohydrolase I (EC 3.5.4.16). Genes: folE (BCR24_04985, A0A1E5HBN8)
  GTP + H2O = 7,8-dihydroneopterin 3'-triphosphate + formate + H(+) [RHEA:17473]

Pathway: 7,8-dihydroneopterin triphosphate biosynthesis (cofactor biosynthesis) in Enterococcus ureilyticus.
